Phenylalanine, tyrosine and tryptophan biosynthesis in Burkholderia sp. (strain 383)
Subsystem of Path2Models BMID000000141402, a genome-scale metabolic model of Burkholderia sp. (strain 383). It holds 32 reactions and 71 genes.
The model assigns no subsystems; reactions are grouped by the KEGG pathway of their KEGG reaction, so a group may be only a fragment of its pathway. Arrows are two-way because the pipeline did not curate directions.

reaction | equation | compartment | EC | gene rule | PMID
L-serine hydro-lyase [adding 1-C-(indol-3-yl)glycerol 3-phosphate; L-tryptophan and glyceraldehyde-3-phosphate-forming] | H2O + D-glyceraldehyde 3-phosphate + L-tryptophan zwitterion <-> L-serine + (1S,2R)-1-C-(indol-3-yl)glycerol 3-phosphate(2-) | intracellular | 4.2.1.20 | Bcep18194_B2123 or Bcep18194_B2125 or MetaCyc_GHLS_5542_MONOMER or MetaCyc_GHLS_5544_MONOMER | -
(1S,2R)-1-C-(indol-3-yl)glycerol 3-phosphate D-glyceraldehyde-3-phosphate-lyase | indole + D-glyceraldehyde 3-phosphate <-> (1S,2R)-1-C-(indol-3-yl)glycerol 3-phosphate(2-) | intracellular | 4.1.2.8, 4.2.1.20 | Bcep18194_B2123 or MetaCyc_GHLS_5542_MONOMER or MetaCyc_GHLS_5544_MONOMER | -
1-(2-Carboxyphenylamino)-1-deoxy-D-ribulose-5-phosphate carboxy-lyase(cyclizing) | H(+) + 1-(2-carboxylatophenylamino)-1-deoxy-D-ribulose 5-phosphate(3-) <-> CO(2) + H2O + (1S,2R)-1-C-(indol-3-yl)glycerol 3-phosphate(2-) | intracellular | 4.1.1.48 | Bcep18194_A3618 or MetaCyc_GHLS_453_MONOMER | -
prephenate hydro-lyase (decarboxylating; phenylpyruvate-forming) | H(+) + prephenate <-> CO(2) + H2O + keto-phenylpyruvate | intracellular | 1.3.1.12, 4.2.1.51, 4.2.1.91 | Bcep18194_A3291 or Bcep18194_A4156 or MetaCyc_GHLS_4255_MONOMER or MetaCyc_GHLS_383_MONOMER or MetaCyc_GHLS_1005_MONOMER or MetaCyc_GHLS_1557_MONOMER or MetaCyc_GHLS_1626_MONOMER or MetaCyc_GHLS_3382_MONOMER | -
L-arogenate hydro-lyase (decarboxylating; L-phenylalanine-forming) | H(+) + L-arogenate(1-) <-> CO(2) + H2O + L-phenylalanine | intracellular | 4.2.1.51, 4.2.1.91 | Bcep18194_A3291 or Bcep18194_A4156 or MetaCyc_GHLS_114_MONOMER | -
Prephenate:NAD+ oxidoreductase(decarboxylating) | prephenate + NAD(+) <-> NADH(2-) + CO(2) + 3-(4-hydroxyphenyl)pyruvate | intracellular | 1.3.1.12, 1.3.1.43, 1.3.1.52 | Bcep18194_A4157 or MetaCyc_GHLS_1006_MONOMER | -
L-tyrosine:2-oxoglutarate aminotransferase | 2-oxoglutarate + L-tyrosine zwitterion <-> 3-(4-hydroxyphenyl)pyruvate + L-glutamate | intracellular | 2.6.1.1, 2.6.1.5, 2.6.1.57, 2.6.1.9 | Bcep18194_A3524 or Bcep18194_A6135 or Bcep18194_C7445 or Bcep18194_A5539 or Bcep18194_B1670 | -
Prephenate:NADP+ oxidoreductase(decarboxylating) | CO(2) + 3-(4-hydroxyphenyl)pyruvate + NADPH <-> NADP(+) + prephenate | intracellular | 1.3.1.13, 1.3.1.43 | Bcep18194_A4157 | -
Shikimate:NADP+ 3-oxidoreductase | H(+) + NADPH + 3-Dehydroshikimate <-> NADP(+) + shikimate | intracellular | 1.1.1.25, 1.1.1.282 | Bcep18194_A3695 or Bcep18194_B0345 or MetaCyc_GHLS_3758_MONOMER or MetaCyc_GHLS_536_MONOMER | -
ATP:shikimate 3-phosphotransferase | H(+) + 3-phosphoshikimate + ADP <-> ATP + shikimate | intracellular | 2.7.1.71 | Bcep18194_A3489 or MetaCyc_GHLS_323_MONOMER | -
Shikimate:pyrroloquinoline-quinone 3-oxidoreductase | 3-Dehydroshikimate + pyrroloquinoline quinol(3-) <-> pyrroloquinoline quinone + shikimate | intracellular | 1.1.5.8, 1.1.99.25 | Bcep18194_A3695 or Bcep18194_B0345 | -
shikimate:NAD+ 3-oxidoreductase | H(+) + NADH(2-) + 3-Dehydroshikimate <-> shikimate + NAD(+) | intracellular | 1.1.1.-, 1.1.1.25, 1.1.1.282 | Bcep18194_A3695 or Bcep18194_B0345 | -
L-phenylalanine:NAD+ oxidoreductase (deaminating) | H2O + NAD(+) + L-phenylalanine <-> H(+) + NADH(2-) + NH4(+) + keto-phenylpyruvate | intracellular | 1.4.1.20, 1.4.1.9 | Bcep18194_A3524 or Bcep18194_A5539 or Bcep18194_A6135 or Bcep18194_B1670 or Bcep18194_C7445 | -
chorismate pyruvate-lyase (amino-accepting; anthranilate-forming) | H(+) + anthranilate + H2O + pyruvate <-> NH4(+) + chorismate(2-) | intracellular | 4.1.3.27 | Bcep18194_A3620 or Bcep18194_A3621 | -
5-O-(1-Carboxyvinyl)-3-phosphoshikimate phosphate-lyase (chorismate-forming) | chorismate(2-) + phosphate <-> 5-O-(1-carboxylatovinyl)-3-phosphonatoshikimate | intracellular | 4.2.3.5 | Bcep18194_A4605 or MetaCyc_GHLS_1462_MONOMER | -
Phosphoenolpyruvate:3-phosphoshikimate 5-O-(1-carboxyvinyl)-transferase | 3-phosphoshikimate + phosphoenolpyruvate <-> 5-O-(1-carboxylatovinyl)-3-phosphonatoshikimate + phosphate | intracellular | 2.5.1.19 | Bcep18194_A4158 or MetaCyc_GHLS_1007_MONOMER | -
Chorismate pyruvate-lyase (amino-accepting) | H(+) + anthranilate + pyruvate + L-glutamate <-> chorismate(2-) + L-glutamine zwitterion | intracellular | 4.1.3.27 | Bcep18194_A3620 or Bcep18194_A3621 or MetaCyc_GHLS_2569_MONOMER or MetaCyc_GHLS_4989_MONOMER or MetaCyc_GHLS_455_MONOMER or MetaCyc_GHLS_456_MONOMER | -
Chorismate pyruvatemutase | chorismate(2-) <-> prephenate | intracellular | 5.4.99.5 | Bcep18194_A4115 or Bcep18194_A4156 or MetaCyc_GHLS_962_MONOMER | -
L-arogenate:2-oxoglutarate aminotransferase | oxaloacetate + L-arogenate(1-) <-> L-aspartate(1-) + prephenate | intracellular | 2.6.1.57, 2.6.1.78 | Bcep18194_A5539 or Bcep18194_B1670 | -
L-arogenate:2-oxoglutarate aminotransferase | 2-oxoglutarate + L-arogenate(1-) <-> prephenate + L-glutamate | intracellular | 2.6.1.79 | Bcep18194_A5539 or Bcep18194_B1670 | -
L-Phenylalanine:2-oxoglutarate aminotransferase | 2-oxoglutarate + L-phenylalanine <-> keto-phenylpyruvate + L-glutamate | intracellular | 2.6.1.1, 2.6.1.24, 2.6.1.42, 2.6.1.5, 2.6.1.57, 2.6.1.58, 2.6.1.60, 2.6.1.7, 2.6.1.9 | Bcep18194_A5539 or Bcep18194_B1670 or Bcep18194_A3524 or Bcep18194_A6135 or Bcep18194_C7445 or MetaCyc_GHLS_3813_MONOMER or MetaCyc_GHLS_3986_MONOMER or MetaCyc_GHLS_4247_MONOMER or MetaCyc_GHLS_4775_MONOMER or MetaCyc_GHLS_5185_MONOMER or MetaCyc_GHLS_5590_MONOMER or MetaCyc_GHLS_1336_MONOMER or MetaCyc_GHLS_2571_MONOMER or MetaCyc_GHLS_7038_MONOMER or MetaCyc_GHLS_5089_MONOMER or MetaCyc_GHLS_2417_MONOMER | -
L-Phenylalanine:oxygen oxidoreductase (deaminating) | H2O + dioxygen + L-phenylalanine <-> NH4(+) + keto-phenylpyruvate + hydrogen peroxide | intracellular | 1.4.3.2 | Bcep18194_A3524 or Bcep18194_A5539 or Bcep18194_A6135 or Bcep18194_B1670 or Bcep18194_C7445 | -
L-Tyrosine:oxygen oxidoreductase (deaminating) | H(+) + H2O + dioxygen + L-tyrosine zwitterion <-> H(+) + NH4(+) + 3-(4-hydroxyphenyl)pyruvate + hydrogen peroxide | intracellular | 1.4.3.2 | Bcep18194_A3524 or Bcep18194_A5539 or Bcep18194_A6135 or Bcep18194_B1670 or Bcep18194_C7445 | -
L-tyrosine:pyruvate aminotransferase | pyruvate + L-tyrosine zwitterion <-> 3-(4-hydroxyphenyl)pyruvate + L-alanine zwitterion | intracellular | 2.6.1.58 | Bcep18194_A3524 or Bcep18194_A5539 or Bcep18194_A6135 or Bcep18194_B1670 or Bcep18194_C7445 | -
L-phenylalanine:pyruvate aminotransferase | pyruvate + L-phenylalanine <-> keto-phenylpyruvate + L-alanine zwitterion | intracellular | 2.6.1.58 | Bcep18194_A3524 or Bcep18194_A5539 or Bcep18194_A6135 or Bcep18194_B1670 or Bcep18194_C7445 | -
L-Phenylalanine,tetrahydrobiopterin:oxygen oxidoreductase (4-hydroxylating) | 5,6,7,8-tetrahydrobiopterin + dioxygen + L-phenylalanine <-> H2O + D-erythro-7,8-dihydrobiopterin + L-tyrosine zwitterion | intracellular | 1.14.16.1 | Bcep18194_A3259 | -
L-serine hydro-lyase (adding indole; L-tryptophan-forming) | H2O + L-tryptophan zwitterion <-> indole + L-serine | intracellular | 4.2.1.122, 4.2.1.20 | Bcep18194_B2125 or Bcep18194_B2123 or MetaCyc_GHLS_5542_MONOMER or MetaCyc_GHLS_5544_MONOMER | -
Phosphoenolpyruvate:D-erythrose-4-phosphate C-(1-carboxyvinyl)transferase (phosphate hydrolysing, 2-carboxy-2-oxoethyl-forming) | H2O + D-erythrose 4-phosphate(2-) + phosphoenolpyruvate <-> 7-phospho-2-dehydro-3-deoxy-D-arabino-heptonate + phosphate | intracellular | 2.5.1.54, 4.1.2.15 | Bcep18194_A3826 or Bcep18194_B0086 or Bcep18194_B1575 or MetaCyc_GHLS_3499_MONOMER or MetaCyc_GHLS_4994_MONOMER or MetaCyc_GHLS_668_MONOMER | -
2-Dehydro-3-deoxy-D-arabino-heptonate 7-phosphate phosphate-lyase (cyclyzing) | (-)-3-dehydroquinate + phosphate <-> 7-phospho-2-dehydro-3-deoxy-D-arabino-heptonate | intracellular | 4.2.3.4, 4.6.1.3 | Bcep18194_A3490 or Bcep18194_C6862 or MetaCyc_GHLS_324_MONOMER or MetaCyc_GHLS_6946_MONOMER or MetaCyc_GHLS_6947_MONOMER | -
N-(5-Phospho-D-ribosyl)anthranilate:pyrophosphate phosphoribosyl-transferase | anthranilate + 5-phosphoribosyl diphosphate <-> diphosphate(3-) + N-(5-phosphonato-beta-D-ribosyl)anthranilate | intracellular | 2.4.2.18 | Bcep18194_A3619 or MetaCyc_GHLS_454_MONOMER | -
N-(5-Phospho-beta-D-ribosyl)anthranilate ketol-isomerase | N-(5-phosphonato-beta-D-ribosyl)anthranilate <-> 1-(2-carboxylatophenylamino)-1-deoxy-D-ribulose 5-phosphate(3-) | intracellular | 5.3.1.24 | Bcep18194_B2126 or MetaCyc_GHLS_5545_MONOMER | -
3-Dehydroquinate hydro-lyase | H2O + 3-Dehydroshikimate <-> (-)-3-dehydroquinate | intracellular | 4.2.1.10 | Bcep18194_A3689 or Bcep18194_B0344 or MetaCyc_GHLS_3757_MONOMER or MetaCyc_GHLS_530_MONOMER | -